Protein export - Streptomyces poriferorum
KEGG pathway spof03060
Organism: Streptomyces poriferorum (Prokaryotes > Bacteria > Actinomycetota > Streptomyces)
Genes are placed on KEGG's reference pathway by orthology. The organism may not use every step.
Class: Genetic Information Processing > Folding, sorting and degradation

The protein export is the active transport of proteins from the cytoplasm to the exterior of the cell, or to the periplasmic compartment in Gram-negative bacteria. The sec dependent pathway is the general protein export system that transports newly synthesized proteins into or across the cell membrane. The translocation channel is formed from a conserved trimeric membrane protein complex, called the Sec61/SecY complex. The twin-arginine translocation (Tat) pathway is another protein transport system that transports folded proteins in bacteria, archaea, and chloroplasts. Many Tat systems comprise three functionally different membrane proteins, TatA, TatB, and TatC, but TatA and TatE seem to have overlapping functions, with TatA having by far the more important role.

## Genes
  secY (P8A21_24075): (GenBank) preprotein translocase subunit SecY [K03076]
  secE (P8A21_23710): (GenBank) preprotein translocase subunit SecE [K03073]
  secG (P8A21_09125): (GenBank) preprotein translocase subunit SecG [K03075]
  secD (P8A21_06545): (GenBank) protein translocase subunit SecD [K03072]
  secF (P8A21_06540): (GenBank) protein translocase subunit SecF [K03074]
  secD (P8A21_34350): (GenBank) protein translocase subunit SecD [K12257]
  yajC (P8A21_06550): (GenBank) preprotein translocase subunit YajC [K03210]
  P8A21_13805: YidC/Oxa1 family membrane protein insertase [K03217]
  yidC (P8A21_19670): (GenBank) membrane protein insertase YidC [K03217]
  secA (P8A21_14650): (GenBank) preprotein translocase subunit SecA [K03070; EC 7.4.2.8]
  ffh (P8A21_28950): (GenBank) signal recognition particle protein [K03106; EC 3.6.5.4]
  ffs (P8A21_20600): (GenBank) signal recognition particle sRNA small type [K01983]
  ftsY (P8A21_28920): (GenBank) signal recognition particle-docking protein FtsY [K03110]
  P8A21_10210: ArsA-related P-loop ATPase [K01551; EC 7.3.2.7, 7.3.-.-]
  tatA (P8A21_07300): (GenBank) Sec-independent protein translocase subunit TatA [K03116]
  P8A21_26395: sec-independent translocase [K03117]
  tatC (P8A21_07295): (GenBank) twin-arginine translocase subunit TatC [K03118]
  lepB (P8A21_28995): (GenBank) signal peptidase I [K03100; EC 3.4.21.89]
  lepB (P8A21_29000): (GenBank) signal peptidase I [K03100; EC 3.4.21.89]
  lepB (P8A21_29005): (GenBank) signal peptidase I [K03100; EC 3.4.21.89]
  lepB (P8A21_29010): (GenBank) signal peptidase I [K03100; EC 3.4.21.89]
  lspA (P8A21_09920): (GenBank) signal peptidase II [K03101; EC 3.4.23.36]
